Glutamate metabolism in Planktotalea frisia SH6 1
Subsystem of EMBL GEMs Planktotalea frisia SH6 1, a genome-scale metabolic model of Planktotalea frisia SH6 1. It holds 3 reactions and 8 genes.
The model file names no subsystems; reactions are grouped by the subsystem or pathway that their identifiers have in BiGG, VMH, KEGG or MetaCyc, so a group may be only a fragment of its pathway.

1. Glutamine synthetase (GLNS), EC 6.3.1.2
   ATP + L-Glutamate + Ammonium → ADP + L-Glutamine + H+ + Phosphate  (cytosol)
   Genes: glnA or glnT or PFRI_RS10875

2. Glutamate synthase (NADPH) (GLUSy), EC 1.4.1.13
   2-Oxoglutarate + L-Glutamine + H+ + Nicotinamide adenine dinucleotide phosphate - reduced → 2 L-Glutamate + Nicotinamide adenine dinucleotide phosphate  (cytosol)
   Genes: (PFRI_RS07225 and PFRI_RS08815) or (PFRI_RS11120 and gltB)

3. Glutamate dehydrogenase  NAD (GLUDxi), EC 1.4.1.4
   L-Glutamate + H2O + Nicotinamide adenine dinucleotide → 2-Oxoglutarate + H+ + Nicotinamide adenine dinucleotide - reduced + Ammonium  (cytosol)
   Genes: PFRI_RS13250